Murein Recycling in Mesoflavibacter zeaxanthinifaciens S86
Subsystem of EMBL GEMs Mesoflavibacter zeaxanthinifaciens S86, a genome-scale metabolic model of Mesoflavibacter zeaxanthinifaciens S86. It holds 32 reactions and 18 genes.
The model file names no subsystems; reactions are grouped by the subsystem or pathway that their identifiers have in BiGG, VMH, KEGG or MetaCyc, so a group may be only a fragment of its pathway.

- D-Alanyl-D-alanine + H2O => 2 D-Alanine in the cytosol. D-alanine-D-alanine dipeptidase (EC 3.4.13.22), encoded by WP_010517403.1.
- D-Alanyl-D-alanine + H2O => 2 D-Alanine in the periplasm. D alanine D alanine dipeptidase (EC 3.4.13.22), no gene assigned.
- H2O + Two disacharide linked murein units, pentapeptide crosslinked tetrapeptide (A2pm->D-ala) (middle of chain) => Two linked disacharide pentapeptide and tetrapeptide murein units (uncrosslinked, middle of chain) in the periplasm. Murein D,D-endopeptidase (murein5px4p) (periplasm), encoded by WP_010519032.1.
- H2O + Three disacharide linked murein units (tetrapeptide crosslinked tetrapeptide (A2pm->D-ala) & tetrapeptide corsslinked tetrapeptide (A2pm->D-ala)) (middle of chain) => Three disacharide linked murein units (tetrapeptide crosslinked tetrapeptide (A2pm->D-ala), one uncrosslinked tetrapaptide) (middle of chain) in the periplasm. Murein D,D-endopeptidase (murein4px4px4p) (periplasm), encoded by WP_010519032.1.
- Three disacharide linked murein units (tetrapeptide crosslinked tetrapeptide (A2pm->D-ala), one uncrosslinked tetrapaptide) (middle of chain) => N-Acetyl-D-glucosamine(anhydrous)N-Acetylmuramyl-tetrapeptide + Two disacharide linked murein units, tetrapeptide corsslinked tetrapeptide (A2pm->D-ala) (middle of chain) in the periplasm. Murein lytic transglycosylase (murein4px4p4p) (periplasm), encoded by WP_010516333.1.
- N-Acetyl-D-glucosamine(anhydrous)N-Acetylmuramyl-tetrapeptide + H2O => L-alanine-D-glutamate-meso-2,6-diaminoheptanedioate-D-alanine + N-Acetyl-D-glucosamine(anhydrous)N-Acetylmuramic acid in the periplasm. N-Acetyl-D-glucosamine(anhydrous)N-Acetylmuramyl-tetrapeptide amidase (periplasm), encoded by WP_010517384.1 or WP_029511581.1.
- ATP [cytosol] + H2O [cytosol] + L-alanine-D-glutamate-meso-2,6-diaminoheptanedioate-D-alanine [periplasm] => L-alanine-D-glutamate-meso-2,6-diaminoheptanedioate-D-alanine [cytosol] + ADP [cytosol] + H+ [cytosol] + Phosphate [cytosol]. Tetrapeptide (LalaDgluMdapDala) transport via ABC system (periplasm), no gene assigned.
- L-alanine-D-glutamate-meso-2,6-diaminoheptanedioate-D-alanine + H2O => L-alanine-D-glutamate-meso-2,6-diaminoheptanedioate + D-Alanine in the cytosol. Tetrapeptide L,D-carboxypeptidase, encoded by WP_010520052.1.
- L-alanine-D-glutamate-meso-2,6-diaminoheptanedioate + ATP + UDP-N-acetylmuramate => ADP + H+ + Phosphate + UDP-N-acetylmuramoyl-L-alanyl-D-gamma-glutamyl-meso-2,6-diaminopimelate in the cytosol. UDP-N-acetylmuramate:L-alanyl-gamma-D-glutamyl-meso-diaminopimelate ligase, encoded by WP_010519370.1.
- L-alanine-D-glutamate-meso-2,6-diaminoheptanedioate-D-alanine + ATP + UDP-N-acetylmuramate => ADP + H+ + Phosphate + UDP-N-acetylmuramoyl-L-alanyl-D-gamma-glutamyl-meso-2,6-diaminopimelate-D-alanine in the cytosol. UDP-N-acetylmuramate:L-alanyl-gamma-D-glutamyl-meso-diaminopimelate-D-alanine ligase, encoded by WP_010519370.1.
- H2O + UDP-N-acetylmuramoyl-L-alanyl-D-gamma-glutamyl-meso-2,6-diaminopimelate-D-alanine => D-Alanine + UDP-N-acetylmuramoyl-L-alanyl-D-gamma-glutamyl-meso-2,6-diaminopimelate in the cytosol. UDP-N-acetylmuramoyl-L-alanyl-D-gamma-glutamyl-meso-2,6-diaminopimelate-D-alanine L,D-carboxypeptidase, encoded by WP_010520052.1.
- N-Acetyl-D-glucosamine(anhydrous)N-Acetylmuramic acid [periplasm] + H+ [periplasm] => N-Acetyl-D-glucosamine(anhydrous)N-Acetylmuramic acid [cytosol] + H+ [cytosol]. GlcNAc-anhMurNAc transport in via proton symport (periplasm), encoded by WP_010520168.1.
- N-Acetyl-D-glucosamine(anhydrous)N-Acetylmuramic acid + H2O => N-Acetyl-D-glucosamine + 1,6-anhydrous-N-Acetylmuramate in the cytosol. N-Acetyl-D-glucosamine(anhydrous)N-Acetylmuramyl beta -1,4-N-acetylglucosaminidase, encoded by WP_010520167.1.
- N-Acetyl-D-glucosamine + ATP => N-Acetyl-D-glucosamine 6-phosphate + ADP + H+ in the cytosol. N-acetylglucosamine kinase (EC 2.7.1.59), no gene assigned.
- 1,6-anhydrous-N-Acetylmuramate + ATP + H2O => N-acetylmuramate 6-phosphate + ADP + H+ in the cytosol. 1,6-anhydrous-N-Acetylmuramate kinase, encoded by WP_010520166.1.
- N-Acetyl-D-glucosamine(anhydrous)N-Acetylmuramyl-tetrapeptide [periplasm] + H+ [periplasm] => N-Acetyl-D-glucosamine(anhydrous)N-Acetylmuramyl-tetrapeptide [cytosol] + H+ [cytosol]. GlcNAc-anhMurNAc tetrapeptide transport in via proton symport (periplasm), encoded by WP_010520168.1.
- N-Acetyl-D-glucosamine(anhydrous)N-Acetylmuramyl-tetrapeptide + H2O => L-alanine-D-glutamate-meso-2,6-diaminoheptanedioate-D-alanine + N-Acetyl-D-glucosamine(anhydrous)N-Acetylmuramic acid in the cytosol. N-Acetyl-D-glucosamine(anhydrous)N-Acetylmuramyl-tetrapeptide amidase, encoded by WP_010517384.1.
- N-Acetyl-D-glucosamine(anhydrous)N-Acetylmuramyl-tetrapeptide + H2O => D-Alanine + N-Acetyl-D-glucosamine(anhydrous)N-Acetylmuramyl-tripeptide in the cytosol. N-Acetyl-D-glucosamine(anhydrous)N-Acetylmuramyl-tetrapeptide L,D-carboxypeptidase, encoded by WP_010520052.1.
- N-Acetyl-D-glucosamine(anhydrous)N-Acetylmuramyl-tripeptide + H2O => L-alanine-D-glutamate-meso-2,6-diaminoheptanedioate + N-Acetyl-D-glucosamine(anhydrous)N-Acetylmuramic acid in the cytosol. N-Acetyl-D-glucosamine(anhydrous)N-Acetylmuramyl-tripeptide amidase, encoded by WP_010517384.1.
- N-Acetyl-D-glucosamine(anhydrous)N-Acetylmuramyl-tripeptide + H2O => N-Acetyl-D-glucosamine + 1,6-anhydrous-N-Acetylmuramyl-tripeptide in the cytosol. N-Acetyl-D-glucosamine(anhydrous)N-Acetylmuramyl-tripeptide beta -1,4-N-acetylglucosaminidase, encoded by WP_010520167.1.
- 1,6-anhydrous-N-Acetylmuramyl-tripeptide + H2O => L-alanine-D-glutamate-meso-2,6-diaminoheptanedioate + 1,6-anhydrous-N-Acetylmuramate in the cytosol. Anhydrous-N-Acetylmuramyl-tripeptide amidase, encoded by WP_010517384.1.
- N-Acetyl-D-glucosamine(anhydrous)N-Acetylmuramyl-tetrapeptide + H2O => N-Acetyl-D-glucosamine + 1,6-anhydrous-N-Acetylmuramyl-tetrapeptide in the cytosol. N-Acetyl-D-glucosamine(anhydrous)N-Acetylmuramyl-tetrapeptide beta -1,4-N-acetylglucosaminidase, encoded by WP_010520167.1.
- 1,6-anhydrous-N-Acetylmuramyl-tetrapeptide + H2O => L-alanine-D-glutamate-meso-2,6-diaminoheptanedioate-D-alanine + 1,6-anhydrous-N-Acetylmuramate in the cytosol. Anhydrous-N-Acetylmuramyl-tetrapeptide amidase, encoded by WP_010517384.1.
- 1,6-anhydrous-N-Acetylmuramyl-tetrapeptide + H2O => D-Alanine + 1,6-anhydrous-N-Acetylmuramyl-tripeptide in the cytosol. Anhydrous-N-Acetylmuramyl-tetrapeptide L,D-carboxypeptidase, encoded by WP_010520052.1.
- H2O + Two disacharide linked murein units, tetrapeptide corsslinked tetrapeptide (A2pm->D-ala) (middle of chain) => Two linked disacharide tetrapeptide murein units (uncrosslinked, middle of chain) in the periplasm. Murein D,D-endopeptidase (murein4px4p) (periplasm), encoded by WP_010519032.1.
- Two linked disacharide tetrapeptide murein units (uncrosslinked, middle of chain) => 2 N-Acetyl-D-glucosamine(anhydrous)N-Acetylmuramyl-tetrapeptide in the periplasm. Murein lytic transglycosylase (murein4p4p) (periplasm), encoded by WP_010516333.1.
- H2O + Two disacharide linked murein units, pentapeptide corsslinked tripeptide (A2pm->A2pm) (middle of chain) => Two linked disacharide pentapeptide and tripeptide murein units (uncrosslinked, middle of chain) in the periplasm. Murein L,D-endopeptidase (murein5px3p) (periplasm), encoded by WP_010516214.1 or WP_010516325.1 or WP_010516427.1 or WP_010517065.1 or WP_010517726.1 or WP_010518419.1 or WP_010518521.1 or WP_081475381.1.
- Two linked disacharide tetrapeptide and tripeptide murein units (uncrosslinked, middle of chain) => N-Acetyl-D-glucosamine(anhydrous)N-Acetylmuramyl-tripeptide + N-Acetyl-D-glucosamine(anhydrous)N-Acetylmuramyl-tetrapeptide in the periplasm. Murein lytic transglycosylase (murein4p3p) (periplasm), encoded by WP_010516333.1.
- N-Acetyl-D-glucosamine(anhydrous)N-Acetylmuramyl-tripeptide + H2O => L-alanine-D-glutamate-meso-2,6-diaminoheptanedioate + N-Acetyl-D-glucosamine(anhydrous)N-Acetylmuramic acid in the periplasm. N-Acetyl-D-glucosamine(anhydrous)N-Acetylmuramyl-tripeptide amidase (periplasm), encoded by WP_010517384.1 or WP_029511581.1.
- ATP [cytosol] + H2O [cytosol] + L-alanine-D-glutamate-meso-2,6-diaminoheptanedioate [periplasm] => L-alanine-D-glutamate-meso-2,6-diaminoheptanedioate [cytosol] + ADP [cytosol] + H+ [cytosol] + Phosphate [cytosol]. Tripeptide (LalaDgluMdap) transport via ABC system (periplasm), no gene assigned.
- N-Acetyl-D-glucosamine(anhydrous)N-Acetylmuramyl-tripeptide [periplasm] + H+ [periplasm] => N-Acetyl-D-glucosamine(anhydrous)N-Acetylmuramyl-tripeptide [cytosol] + H+ [cytosol]. GlcNAc-anhMurNAc tripeptide transport in via proton symport (periplasm), encoded by WP_010520168.1.
- Two linked disacharide tripeptide murein units (uncrosslinked, middle of chain) => 2 N-Acetyl-D-glucosamine(anhydrous)N-Acetylmuramyl-tripeptide in the periplasm. Murein lytic transglycosylase (murein3p3p) (periplasm), encoded by WP_010516333.1.